Metabolic network rhea_MAIZE of Zea mays (Maize): one group of reactions.

- nitrate reductase (NADH): nitrite + NAD(+) + H2O <=> NADH + H(+) + nitrate [generic compartment 1]. Genes: NNR1 or NAR or NIA3_MAIZE
- nitrate reductase [NAD(P)H]: nitrite + NADP(+) + H2O <=> NADPH + H(+) + nitrate [generic compartment 1]. Genes: NAR
- ferredoxin--nitrite reductase: nitrite + 6 reduced [2Fe-2S]-[ferredoxin] <=> 6 oxidized [2Fe-2S]-[ferredoxin] + NH4(+) + 2 H2O [generic compartment 1]. Genes: LOC542264

Group: Oxidoreductases: acting on other nitrogenous compounds as donors (EC 1.7)
